Pathway: DNA replication - Aegicerorhabdus qinzhovensis
KEGG pathway aqn03030
Organism: Aegicerorhabdus qinzhovensis (Prokaryotes > Bacteria > other Gammaproteobacteria > Aegicerorhabdus)
The steps and any description are KEGG's general ones. This genome's genes are matched to them by orthology.
Only part of this genome's gene assignments is listed here.
Class: Genetic Information Processing > Replication and repair

Genes:
polA (WDB71_15375): DNA polymerase I [K02335; EC 2.7.7.7]
rnhB (WDB71_04785): ribonuclease HII [K03470; EC 3.1.26.4]
